One subsystem of EMBL GEMs Staphylococcus microti DSM 22147, a genome-scale metabolic model of Staphylococcus microti DSM 22147: 6 reactions and 3 genes.
The model file names no subsystems; reactions are grouped by the subsystem or pathway that their identifiers have in BiGG, VMH, KEGG or MetaCyc, so a group may be only a fragment of its pathway.

1. Acetylornithine deacetylase, EC 3.5.1.14, 3.5.1.16
   N2-Acetyl-L-ornithine + H2O → Acetate + L Ornithine  (cytosol)
   Genes: WP_044360667.1

2. Ornithine carbamoyltransferase, EC 2.1.3.3
   Carbamoyl phosphate + L Ornithine ⇌ L-Citrulline + H+ + Phosphate  (cytosol)

3. L methionine R oxide reductase  trdrd
   Reduced thioredoxin + L methionine R oxide → H2O + L-Methionine + Oxidized thioredoxin  (cytosol)
   Genes: WP_044361776.1

4. L methionine R oxide  H2O2
   Hydrogen peroxide + L-Methionine → H2O + L methionine R oxide  (cytosol)
   Genes: WP_044361776.1

5. L methionine S oxide reductase  H2O2
   Hydrogen peroxide + L-Methionine → H2O + L Methionine S oxide  (cytosol)
   Genes: WP_044361778.1

6. L methionine S oxide reductase  trdrd, EC 1.8.4.13, 1.8.4.14
   Reduced thioredoxin + L Methionine S oxide → H2O + L-Methionine + Oxidized thioredoxin  (cytosol)
   Genes: WP_044361778.1

Genes: WP_044360667.1, WP_044361776.1, WP_044361778.1

Subsystem: Amino acids and related molecules